Severe drought

Organism: Saccharum spontaneum
Source: Plant Reactome R-SSP-9928831

Inferred computationally, by protein orthology, from the curated rice pathway; names of forms and residue numbers follow that pathway's proteins.

Part of: Flowering under drought stress

Steps (the source gives no order; links and order are inferred where one step's product is used by another):

1. Expression of RCN1
Outputs: Homologues of RCN1
Location: nucleoplasm
Activators (+): Sspon.08G0011670-2C
Where:
  Homologues of RCN1 = any of Sspon.05G0019450-3C, Sspon.05G0019450-2B, Sspon.05G0019450-2P, Sspon.05G0019450-1A, Sspon.05G0019450-4D
Next: step 2

2. Translocation of RCN1
Reaction: Homologues of RCN1 [nucleoplasm] -> Homologues of RCN1 [cytosol]
Next: step 3

3. Formation of RCN:14-3-3 tetramer
Reaction: 2 Homologues of GF14C + 2 Homologues of RCN1 -> RCN:14-3-3 tetramer
Location: cytosol
Where:
  Homologues of GF14C = any of Sspon.06G0006090-4D, Sspon.06G0006090-1A
  RCN:14-3-3 tetramer = complex of 2 Homologues of GF14C, 2 Homologues of RCN1
Next: step 4

4. Translocation of RCN:14-3-3 tetramer
Reaction: RCN:14-3-3 tetramer [cytosol] -> RCN:14-3-3 tetramer [nucleoplasm]
Next: step 5

5. Formation of florigen repression complex
Reaction: RCN:14-3-3 tetramer + 2 phospho-Sspon.02G0008980-2B -> Florigen repression complex
Location: nucleoplasm
Where:
  phospho-Sspon.02G0008980-2B: with phosphorylated residue
  Florigen repression complex = complex of RCN:14-3-3 tetramer, 2 phospho-Sspon.02G0008980-2B

6. Expression of WRKY104
Outputs: Homologues of WRKY104
Location: nucleoplasm
Where:
  Homologues of WRKY104 = any of Sspon.05G0021110-3C, Sspon.05G0021110-2B, Sspon.05G0030490-1B, Sspon.05G0021110-3P, Sspon.05G0021110-2P, Sspon.05G0021110-4D

Participating genes (15): Sspon.02G0008980-2B, Sspon.05G0019450-1A, Sspon.05G0019450-2B, Sspon.05G0019450-2P, Sspon.05G0019450-3C, Sspon.05G0019450-4D, Sspon.05G0021110-2B, Sspon.05G0021110-2P, Sspon.05G0021110-3C, Sspon.05G0021110-3P, Sspon.05G0021110-4D, Sspon.05G0030490-1B, Sspon.06G0006090-1A, Sspon.06G0006090-4D, Sspon.08G0011670-2C